Organism: Setaria viridis
Source: MapMan bin assignment (PLAZA 5.0)

CAK kinase module (3):
LOC117838030, LOC117849699, LOC117851715

Core module (11):
LOC117861326, Sevir.5G281666, LOC140222378, LOC117852578, LOC117862425, LOC117865285, LOC117860844, LOC117848211, LOC117847226, LOC117860606, Sevir.5G281732

MapMan bin: DNA damage response > nucleotide excision repair (NER) > multi-functional TFIIh complex
Identifier: 14.6.3
Parent bin: DNA damage response > nucleotide excision repair (NER)
Child terms with annotated genes: DNA damage response > nucleotide excision repair (NER) > multi-functional TFIIh complex > CAK kinase module (3); DNA damage response > nucleotide excision repair (NER) > multi-functional TFIIh complex > core module (11)
